A KEGG organism pathway
Organism: Hyla sarda (Sardinian treefrog) (Eukaryotes > Animals > Amphibians > Anura)
The steps and any description are KEGG's general ones. This genome's genes are matched to them by orthology.
Only part of this genome's gene assignments is listed here.

## Reaction sequence 1
Step 1: L-Methionine => S-Adenosyl-L-methionine. Orthophosphate + Diphosphate + S-Adenosyl-L-methionine <=> ATP + L-Methionine + H2O (R00177, EC 2.5.1.6). Catalysed by S-adenosylmethionine synthetase: MAT1A (130282587), MAT2A (130368067), MAT2B (130369630).
Step 2: S-Adenosyl-L-methionine => S-Adenosyl-L-homocysteine. S-Adenosyl-L-methionine + DNA cytosine <=> S-Adenosyl-L-homocysteine + 5-Methylcytosine in DNA (R04858, EC 2.1.1.37). Catalysed by DNA (cytosine-5)-methyltransferase 1: DNMT1 (130367801); DNA (cytosine-5)-methyltransferase 3: DNMT3A (130304041).
Step 3: S-Adenosyl-L-homocysteine => L-Homocysteine. S-Adenosyl-L-homocysteine + H2O <=> Adenosine + L-Homocysteine (R00192, EC 3.13.2.1). Catalysed by adenosylhomocysteinase: AHCY (130296317), AHCYL1 (130356400), AHCYL2 (130368837).
Step 4: L-Serine + L-Homocysteine => L-Cystathionine. L-Serine + L-Homocysteine <=> L-Cystathionine + H2O (R01290, EC 4.2.1.22). Catalysed by cystathionine beta-synthase: 130325823.

## Further reactions
S-Adenosyl-L-methionine => S-Adenosylmethioninamine. S-Adenosyl-L-methionine + H+ <=> S-Adenosylmethioninamine + CO2 (R00178, EC 4.1.1.50). Catalysed by S-adenosylmethionine decarboxylase: AMD1 (130362206).
S-Methyl-5-thio-D-ribose 1-phosphate <=> S-Methyl-5-thio-D-ribulose 1-phosphate (R04420, EC 5.3.1.23). Catalysed by methylthioribose-1-phosphate isomerase: MRI1 (130367674).
S-Methyl-5-thio-D-ribulose 1-phosphate => 2,3-Diketo-5-methylthiopentyl-1-phosphate. S-Methyl-5-thio-D-ribulose 1-phosphate <=> 2,3-Diketo-5-methylthiopentyl-1-phosphate + H2O (R07392, EC 4.2.1.109). Catalysed by methylthioribulose-1-phosphate dehydratase: APIP (130277307).
4-Methylthio-2-oxobutanoic acid => L-Methionine. 4-Methylthio-2-oxobutanoic acid + L-Glutamate <=> L-Methionine + 2-Oxoglutarate (R07396, EC 2.6.1.5). Catalysed by tyrosine aminotransferase: TAT (130277659).
L-Cystathionine => L-Homocysteine. L-Cystathionine + H2O <=> L-Homocysteine + Ammonia + Pyruvate (R01286, EC 4.4.1.13). Catalysed by kynurenine---oxoglutarate transaminase / cysteine-S-conjugate beta-lyase / glutamine---phenylpyruvate transaminase: KYAT3 (130275333), KYAT1 (130291517).
S-Adenosyl-L-methionine => S-Adenosyl-L-homocysteine. S-Adenosyl-L-methionine + Glycine <=> S-Adenosyl-L-homocysteine + Sarcosine (R00367, EC 2.1.1.20). Catalysed by glycine N-methyltransferase: GNMT (130345551).
L-Homocysteine => L-Methionine. Betaine + L-Homocysteine <=> N,N-Dimethylglycine + L-Methionine (R02821, EC 2.1.1.5). Catalysed by betaine-homocysteine S-methyltransferase: 130311286.
(S)-2-Aminobutanoate => gamma-L-Glutamyl-L-2-aminobutyrate. ATP + L-Glutamate + (S)-2-Aminobutanoate <=> ADP + Orthophosphate + gamma-L-Glutamyl-L-2-aminobutyrate (R10993, EC 6.3.2.2). Catalysed by glutamate---cysteine ligase catalytic subunit: GCLC (130361969).
L-Cysteine <=> Pyruvate. L-Cysteine + H2O <=> Hydrogen sulfide + Pyruvate + Ammonia (R00782, EC 4.4.1.13). Catalysed by kynurenine---oxoglutarate transaminase / cysteine-S-conjugate beta-lyase / glutamine---phenylpyruvate transaminase: KYAT3, KYAT1.
3-Sulfino-L-alanine => 3-Sulfinylpyruvate. 3-Sulfino-L-alanine + 2-Oxoglutarate <=> 3-Sulfinylpyruvate + L-Glutamate (R02619, EC 2.6.1.1). Catalysed by aspartate aminotransferase, mitochondrial: GOT2 (130276268).
L-Cysteine <=> Mercaptopyruvate. L-Cysteine + 2-Oxoglutarate <=> Mercaptopyruvate + L-Glutamate (R00895, EC 2.6.1.3). Catalysed by cysteine transaminase: CISD1 (130282105).
Mercaptopyruvate => Pyruvate. Mercaptopyruvate + Thioredoxin <=> Hydrogen sulfide + Pyruvate + Thioredoxin disulfide (R03105, EC 2.8.1.2). Catalysed by thiosulfate/3-mercaptopyruvate sulfurtransferase: MPST (130275758).
L-Cysteine <=> Mercaptopyruvate. L-Cysteine + 2-Oxoglutarate <=> Mercaptopyruvate + Glutamate (R00896, EC 2.6.1.1). Catalysed by aspartate aminotransferase, mitochondrial: GOT2.
L-Cysteate <=> 3-Sulfopyruvate. L-Cysteate + 2-Oxoglutarate <=> 3-Sulfopyruvate + L-Glutamate (R02433, EC 2.6.1.1). Catalysed by aspartate aminotransferase, mitochondrial: GOT2.
L-Cystine => Thiocysteine. L-Cystine + H2O <=> Pyruvate + Ammonia + Thiocysteine (R02408, EC 4.4.1.13). Catalysed by kynurenine---oxoglutarate transaminase / cysteine-S-conjugate beta-lyase / glutamine---phenylpyruvate transaminase: KYAT3, KYAT1.
L-Serine => Dehydroalanine. L-Serine <=> Dehydroalanine + H2O (R00590, EC 4.3.1.17). Catalysed by L-serine/L-threonine ammonia-lyase: SDS (130280371).
O-Phospho-L-serine <=> 3-Phosphonooxypyruvate. O-Phospho-L-serine + 2-Oxoglutarate <=> 3-Phosphonooxypyruvate + L-Glutamate (R04173, EC 2.6.1.52). Catalysed by phosphoserine aminotransferase: PSAT1 (130275547).
(2R)-3-Sulfolactate <=> 3-Sulfopyruvate. (2R)-3-Sulfolactate + NAD+ <=> 3-Sulfopyruvate + NADH + H+ (R07136, EC 1.1.1.37). Catalysed by malate dehydrogenase: MDH1 (130362882); malate dehydrogenase: MDH2 (130355917).

This pathway is Cysteine and methionine metabolism - Hyla sarda (Sardinian treefrog).
KEGG pathway hsq00270
Class: Metabolism > Amino acid metabolism

Cysteine and methionine are sulfur-containing amino acids. Cysteine is synthesized from serine through different pathways in different organism groups. In bacteria and plants, cysteine is converted from serine (via acetylserine) by transfer of hydrogen sulfide. In animals, methionine-derived homocysteine is used as sulfur source and its condensation product with serine (cystathionine) is converted to cysteine. Cysteine is metabolized to pyruvate in multiple routes. Methionine is an essential amino acid, which animals cannot synthesize. In bacteria and plants, methionine is synthesized from aspartate. S-Adenosylmethionine (SAM), synthesized from methionine and ATP, is a methyl group donor in many important transfer reactions including DNA methylation for regulation of gene expression. SAM may also be used to regenerate methionine in the methionine salvage pathway.

## Modules complete in this genome
Methionine degradation (M00035)
